Organism: Oryza sativa Kitaake
Source: MapMan bin assignment (PLAZA 5.0)

Genes assigned to this bin (2):
- OsKitaake07g099200
- OsKitaake01g433000

MapMan bin: Chromatin organisation > histone chaperone activities > CAF1 histone chaperone complex > component CAF1a/FAS1
Identifier: 12.2.1.1
Parent bin: Chromatin organisation > histone chaperone activities > CAF1 histone chaperone complex
